UDP-alpha-D-xylose biosynthesis in Candidatus Planktophila sulfonica

Class: Nucleotide-sugar biosynthesis. Proteins placed by automatic annotation (unreviewed entries).

Other members. Genes: A1sIA56_00270 (A0A249KF04)
